Pentose phosphate pathway in Geodermatophilus obscurus

Class: Carbohydrate degradation. Proteins placed by automatic annotation (unreviewed entries).

Sub-pathway: D-glyceraldehyde 3-phosphate and beta-D-fructose 6-phosphate from D-ribose 5-phosphate and D-xylulose 5-phosphate (non-oxidative stage)
Step 2 of 3: transaldolase (EC 2.2.1.2). Genes: tal (SAMN05660359_03610, A0A1I5HDT2)
  D-sedoheptulose 7-phosphate + D-glyceraldehyde 3-phosphate = D-erythrose 4-phosphate + beta-D-fructose 6-phosphate [RHEA:17053]

Sub-pathway: D-ribulose 5-phosphate from D-glucose 6-phosphate (oxidative stage)
Step 1 of 3: glucose-6-phosphate dehydrogenase (NADP(+)) (EC 1.1.1.49); glucose-6-phosphate dehydrogenase [NAD(P)(+)] (EC 1.1.1.363). Genes: zwf (SAMN05660359_00329, A0A1I5CI74), zwf (SAMN05660359_01691, A0A1I5ESA5), zwf (SAMN05660359_03611, A0A1I5HDU1), zwf (SAMN05660359_03684, A0A1I5HG36)
  D-glucose 6-phosphate + NADP(+) = 6-phospho-D-glucono-1,5-lactone + NADPH + H(+) [RHEA:15841]
Step 2 of 3: 6-phosphogluconolactonase (EC 3.1.1.31). Genes: pgl (SAMN05660359_03613, A0A1I5HEF1)
  6-phospho-D-glucono-1,5-lactone + H2O = 6-phospho-D-gluconate + H(+) [RHEA:12556]
